Organism: Actinomadura bangladeshensis. Proteins placed by automatic annotation (unreviewed entries).

Sub-pathway: AMP from IMP
Step 1 of 2: adenylosuccinate synthase (EC 6.3.4.4). Genes: purA (E1284_20460, A0A4R4P0H6), purA (E1284_35720, A0A4V2XK56)
  IMP + L-aspartate + GTP = N(6)-(1,2-dicarboxyethyl)-AMP + GDP + phosphate + 2 H(+) [RHEA:15753]
Step 2 of 2: adenylosuccinate lyase (EC 4.3.2.2). Genes: E1284_20440 (A0A4R4NUH1), purB (E1284_03135, A0A4R4PEN6)
  N(6)-(1,2-dicarboxyethyl)-AMP = fumarate + AMP [RHEA:16853]
  (2S)-2-[5-amino-1-(5-phospho-beta-D-ribosyl)imidazole-4-carboxamido]succinate = 5-amino-1-(5-phospho-beta-D-ribosyl)imidazole-4-carboxamide + fumarate [RHEA:23920]

Pathway: AMP biosynthesis via de novo pathway (purine metabolism) in Actinomadura bangladeshensis.
